L-histidine biosynthesis in Paranoxybacillus vitaminiphilus

Class: Amino-acid biosynthesis. Proteins placed by automatic annotation (unreviewed entries).

Sub-pathway: L-histidine from 5-phospho-alpha-D-ribose 1-diphosphate
Step 1 of 9: ATP phosphoribosyltransferase (EC 2.4.2.17). Genes: hisG (B0I26_105153, A0A327YHI4)
  1-(5-phospho-beta-D-ribosyl)-ATP + diphosphate = 5-phospho-alpha-D-ribose 1-diphosphate + ATP [RHEA:18473]
Step 3 of 9: phosphoribosyl-AMP cyclohydrolase (EC 3.5.4.19); phosphoribosyl-ATP diphosphatase (EC 3.6.1.31). Genes: hisI (B0I26_105159, A0A327YI30)
  1-(5-phospho-beta-D-ribosyl)-5'-AMP + H2O = 1-(5-phospho-beta-D-ribosyl)-5-[(5-phospho-beta-D-ribosylamino)methylideneamino]imidazole-4-carboxamide [RHEA:20049]
  1-(5-phospho-beta-D-ribosyl)-ATP + H2O = 1-(5-phospho-beta-D-ribosyl)-5'-AMP + diphosphate + H(+) [RHEA:22828]
Step 4 of 9: 1-(5-phosphoribosyl)-5-[(5-phosphoribosylamino)methylideneamino]imidazole-4-carboxamide isomerase (EC 5.3.1.16). Genes: hisA (B0I26_105157, A0A327YJN1)
  1-(5-phospho-beta-D-ribosyl)-5-[(5-phospho-beta-D-ribosylamino)methylideneamino]imidazole-4-carboxamide = 5-[(5-phospho-1-deoxy-D-ribulos-1-ylimino)methylamino]-1-(5-phospho-beta-D-ribosyl)imidazole-4-carboxamide [RHEA:15469]
Step 5 of 9: imidazole glycerol-phosphate synthase (EC 4.3.2.10). Genes: hisF (B0I26_105158, A0A327YIE7)
  5-[(5-phospho-1-deoxy-D-ribulos-1-ylimino)methylamino]-1-(5-phospho-beta-D-ribosyl)imidazole-4-carboxamide + L-glutamine = D-erythro-1-(imidazol-4-yl)glycerol 3-phosphate + 5-amino-1-(5-phospho-beta-D-ribosyl)imidazole-4-carboxamide + L-glutamate + H(+) [RHEA:24793]
Step 5 of 9: imidazole glycerol-phosphate synthase (EC 4.3.2.10); glutaminase (EC 3.5.1.2). Genes: hisH (B0I26_105156, A0A327YGG5)
  5-[(5-phospho-1-deoxy-D-ribulos-1-ylimino)methylamino]-1-(5-phospho-beta-D-ribosyl)imidazole-4-carboxamide + L-glutamine = D-erythro-1-(imidazol-4-yl)glycerol 3-phosphate + 5-amino-1-(5-phospho-beta-D-ribosyl)imidazole-4-carboxamide + L-glutamate + H(+) [RHEA:24793]
  L-glutamine + H2O = L-glutamate + NH4(+) [RHEA:15889]
Step 6 of 9: imidazoleglycerol-phosphate dehydratase (EC 4.2.1.19). Genes: hisB (B0I26_105155, A0A327YGH7)
  D-erythro-1-(imidazol-4-yl)glycerol 3-phosphate = 3-(imidazol-4-yl)-2-oxopropyl phosphate + H2O [RHEA:11040]
Step 7 of 9: histidinol-phosphate transaminase (EC 2.6.1.9). Genes: hisC (B0I26_102141, A0A327YNP6)
  L-histidinol phosphate + 2-oxoglutarate = 3-(imidazol-4-yl)-2-oxopropyl phosphate + L-glutamate [RHEA:23744]
Step 8 of 9: histidinol-phosphatase (EC 3.1.3.15). Genes: B0I26_103179 (A0A327YJP1), B0I26_102194 (A0A327YR76)
  L-histidinol phosphate + H2O = L-histidinol + phosphate [RHEA:14465]
Step 9 of 9: histidinol dehydrogenase (EC 1.1.1.23). Genes: hisD (B0I26_105154, A0A327YHZ7)
  L-histidinol + 2 NAD(+) + H2O = L-histidine + 2 NADH + 3 H(+) [RHEA:20641]

Not placed at a step:
Other members. Genes: hisZ (B0I26_105152, A0A327YG17)
